L-valine biosynthesis in Micromonospora orduensis

Class: Amino-acid biosynthesis. Proteins placed by automatic annotation (unreviewed entries).

Sub-pathway: L-valine from pyruvate
Step 1 of 4: acetolactate synthase (EC 2.2.1.6). Genes: FHG89_23050 (A0A5C4QF81), ilvN (FHG89_23055, A0A5C4QIX8)
  2 pyruvate + H(+) = (2S)-2-acetolactate + CO2 [RHEA:25249]
Step 2 of 4: ketol-acid reductoisomerase (NADP(+)) (EC 1.1.1.86); ketol-acid reductoisomerase [NAD(P)(+)] (EC 1.1.1.383). Genes: ilvC (FHG89_23060, A0A5C4QG45)
  (2R)-2,3-dihydroxy-3-methylbutanoate + NADP(+) = (2S)-2-acetolactate + NADPH + H(+) [RHEA:22068]
  (2R,3R)-2,3-dihydroxy-3-methylpentanoate + NADP(+) = (S)-2-ethyl-2-hydroxy-3-oxobutanoate + NADPH + H(+) [RHEA:13493]
Step 3 of 4: dihydroxy-acid dehydratase (EC 4.2.1.9). Genes: ilvD (FHG89_23040, A0A5C4QN63)
  (2R,3R)-2,3-dihydroxy-3-methylpentanoate = (S)-3-methyl-2-oxopentanoate + H2O [RHEA:27694]
  (2R)-2,3-dihydroxy-3-methylbutanoate = 3-methyl-2-oxobutanoate + H2O [RHEA:24809]
Step 4 of 4: branched-chain-amino-acid transaminase (EC 2.6.1.42). Genes: FHG89_28485 (A0A5C4QIE2)
  L-leucine + 2-oxoglutarate = 4-methyl-2-oxopentanoate + L-glutamate [RHEA:18321]
  L-isoleucine + 2-oxoglutarate = (S)-3-methyl-2-oxopentanoate + L-glutamate [RHEA:24801]
  L-valine + 2-oxoglutarate = 3-methyl-2-oxobutanoate + L-glutamate [RHEA:24813]
Step 4 of 4: branched-chain-amino-acid transaminase (EC 2.6.1.42). Genes: FHG89_23085 (A0A5C4QHU8), FHG89_16195 (A0A5C4QQR1)
  L-leucine + 2-oxoglutarate = 4-methyl-2-oxopentanoate + L-glutamate [RHEA:18321]
  L-valine + 2-oxoglutarate = 3-methyl-2-oxobutanoate + L-glutamate [RHEA:24813]
  L-isoleucine + 2-oxoglutarate = (S)-3-methyl-2-oxopentanoate + L-glutamate [RHEA:24801]
